Organism: Gallus gallus

Inferred computationally, by protein orthology, from the curated human pathway; names of forms and residue numbers follow that pathway's proteins.

Steps in order:

Reaction 1: PHLDA1 binds AURKA
AURKA (AURKB) + PHLDA1 -> AURKA:PHLDA1
Compartment: cytosol
Where:
  AURKA:PHLDA1 = complex of AURKA (AURKB), PHLDA1
PMID: 21807936, 11039908
Next: step 2

Reaction 2: AURKA phosphorylates PHLDA1
ATP + AURKA:PHLDA1 -> ADP + phospho-PHLDA1 + AURKA (AURKB)
Compartment: cytosol
Enzyme or catalyst: AURKA:PHLDA1, protein serine/threonine kinase activity (active unit: AURKA (AURKB)) (EC 2.7.11.-)
Where:
  phospho-PHLDA1: with O-phospho-L-serine at 95
PMID: 25238247, 26239656, 24954507, 18597688, 21807936, 11369516, 18641796, 17024176, 12384558, 23928855, 11039908

Participating genes (2): AURKB, PHLDA1

These steps make up the pathway: Interaction between PHLDA1 and AURKA
Reactome R-GGA-8854521

Parent pathway: G2/M Transition

PMID: 21807936